A KEGG organism pathway
Organism: Martes martes (European pine marten)
Genes are placed on KEGG's reference pathway by orthology. The organism may not use every step.
Only part of this genome's gene assignments is listed here.

## Reactions
  (R)-Methylmalonyl-CoA <=> Succinyl-CoA (R00833, EC 5.4.99.2). Catalysed by methylmalonyl-CoA mutase: LOC308342542 (308342542), MMUT (308344255).
  Fumarate <=> (S)-Malate. (S)-Malate <=> Fumarate + H2O (R01082, EC 4.2.1.2). Catalysed by fumarate hydratase, class II: FH (308355846).
  Pyruvate => Oxaloacetate. ATP + Pyruvate + HCO3- <=> ADP + Orthophosphate + Oxaloacetate (R00344, EC 6.4.1.1). Catalysed by pyruvate carboxylase: PC (308351484).
  Isocitrate => cis-Aconitate. Isocitrate <=> cis-Aconitate + H2O (R01900, EC 4.2.1.3). Catalysed by aconitate hydratase: ACO2 (308347601), ACO1 (308353087).
  cis-Aconitate => Citrate. Citrate <=> cis-Aconitate + H2O (R01325, EC 4.2.1.3). Catalysed by aconitate hydratase: ACO2, ACO1.
  Citrate => Acetyl-CoA. ATP + Citrate + CoA <=> ADP + Orthophosphate + Acetyl-CoA + Oxaloacetate (R00352, EC 2.3.3.8). Catalysed by ATP citrate (pro-S)-lyase: ACLY (308357655).
  Acetate => Acetyl-CoA. ATP + Acetate + CoA <=> AMP + Diphosphate + Acetyl-CoA (R00235, EC 6.2.1.1). Catalysed by acetyl-CoA synthetase: ACSS2 (308348632), ACSS1 (308348771).

Name of this pathway: Carbon fixation pathways in prokaryotes - Martes martes (European pine marten)
KEGG pathway mmaq00720
Class: Metabolism > Energy metabolism

Carbon fixation is an important pathway for autotrophs living in various environments. Plants and cyanobacteria fix CO2 as organic compounds using solar energy mainly by the reductive pentose phosphate cycle (also called Calvin cycle, Calvin-Benson cycle, or Calvin-Benson-Bassham cycle). There are, at least, five additional carbon fixation pathways known to exist in autotrophic bacteria and archaea, which differ in reducing compounds, energy source, and oxygen sensitivity of enzymes. (i) The reductive citric acid cycle (Arnon-Buchanan cycle) is found in microaerophiles and anaerobes, such as green sulfur bacteria. In one complete turn of this cycle, four molecules of CO2 are fixed by the enzymes that are sensitive to oxygen, resulting in the production of one molecule of oxaloacetate, which is itself an intermediate of the cycle. (ii) The reductive acetyl-CoA pathway (Wood-Ljungdahl pathway) is found in strictly anaerobic bacteria and archaea (Proteobacteria, Planctomycetes, Spirochaetes, and Euryarchaeota), some of which are methane-forming. A bifunctional enzyme, carbon monoxide dehydrogenase/acetyl-CoA synthase, catalyzes the reactions from CO2 to CO and from CO2 to a methyl group, and then to generate acetyl-CoA. (iii) The 3-hydroxypropionate bicycle is found in some green non-sulphur bacteria of the family Chloroflexaceae. In one complete turn of this bicycle, three molecules of bicarbonate are converted into one molecule of pyruvate. In addition, this bicycle provides the secondary benefit of useful intermediates for biosynthesis: acetyl-CoA, glyoxylate, and succinyl-CoA. (iv) The hydroxypropionate-hydroxybutyrate cycle is found in aerobic Crenarchaeota, Acidianus, Metallosphaera, and Sulfolobales. Some of the intermediates and the carboxylation reactions are the same as in the 3-hydroxypropionate bicycle. One complete turn of this cycle generates two molecules of acetyl-CoA, one of which is reutilized in the the cycle and the other is removed for cell material biosynthesis. (v) The dicarboxylate-hydroxybutyrate cycle was named after its intermediates: succinate (a kind of dicarboxylate) and hydroxybutyrate. This cycle has been found only in Ignicoccus hospitals, a strictly anaerobic hyperthermophilic archaea. Recent genome study suggests that this cycle may exist in Desulfurococcales (to which Ignicoccus belongs) and Thermoproteales (a taxon close to the origin of archaea). The first half of the cycle, from acetyl-CoA to succinate-CoA, corresponds to the reductive citric acid cycle and the latter half of the cycle, from succinate-CoA to two molecules of acetyl-CoA, corresponds to the hydroxypropionate-hydroxybutyrate cycle.
